3,4-dihydroxybenzoate biosynthesis in Methylobacterium aquaticum

Class: Aromatic compound metabolism. Proteins placed by automatic annotation (unreviewed entries).

Sub-pathway: 3,4-dihydroxybenzoate from 3-dehydroquinate
Step 2 of 2: 3-dehydroshikimate dehydratase (EC 4.2.1.118). Genes: Maq22A_c10220 (A0A0C6FRJ8), VP06_03365 (A0A0J6T1Z9)
  3-dehydroshikimate = 3,4-dihydroxybenzoate + H2O [RHEA:24848]
